Purine nucleoside salvage in Desulfamplus magnetovallimortis

Class: Purine metabolism. Proteins placed by automatic annotation (unreviewed entries).

Other members. Genes: punA (MTBBW1_2360038, A0A1W1HE53)
